# Biosynthesis of unsaturated fatty acids - Streptomyces rectiverticillatus
KEGG pathway srk01040
Organism: Streptomyces rectiverticillatus (Prokaryotes > Bacteria > Actinomycetota > Streptomyces)
The steps and any description are KEGG's general ones. This genome's genes are matched to them by orthology.
Class: Metabolism > Lipid metabolism

Reactions:
  Palmitoyl-CoA => Hexadecanoic acid. Palmitoyl-CoA + H2O <=> CoA + Hexadecanoic acid (R01274, EC 3.1.2.20). Catalysed by acyl-CoA thioesterase II: tesB (FGW37_11585), FGW37_28280.
  Octadecanoyl-[acyl-carrier protein] => Oleoyl-[acyl-carrier protein]. Octadecanoyl-[acyl-carrier protein] + 2 Reduced ferredoxin + Oxygen + 2 H+ <=> Oleoyl-[acyl-carrier protein] + 2 Oxidized ferredoxin + 2 H2O (R03370, EC 1.14.19.2). Catalysed by acyl-[acyl-carrier protein] desaturase: FGW37_11185.
  Stearoyl-CoA => Oleoyl-CoA. Stearoyl-CoA + 2 Ferrocytochrome b5 + Oxygen + 2 H+ <=> Oleoyl-CoA + 2 Ferricytochrome b5 + 2 H2O (R02222, EC 1.14.19.1). Catalysed by stearoyl-CoA desaturase (Delta-9 desaturase): FGW37_13095, FGW37_27375, FGW37_27380.
  Palmitoyl-CoA => Palmitoleoyl-CoA. Palmitoyl-CoA + 2 Ferrocytochrome b5 + Oxygen + 2 H+ <=> Palmitoleoyl-CoA + 2 Ferricytochrome b5 + 2 H2O (R12173, EC 1.14.19.1). Catalysed by stearoyl-CoA desaturase (Delta-9 desaturase): FGW37_13095, FGW37_27375, FGW37_27380.
